Organism: Litoreibacter ascidiaceicola. Proteins placed by automatic annotation (unreviewed entries).

Member: D-alanine--D-alanine ligase (EC 6.3.2.4). Genes: ddl (SAMN05444273_11263, A0A1M5EIB5)
  2 D-alanine + ATP = D-alanyl-D-alanine + ADP + phosphate + H(+) [RHEA:11224]
Member: UDP-N-acetylmuramate dehydrogenase (EC 1.3.1.98). Genes: murB (SAMN05444273_11264, A0A1M5EIK8)
  UDP-N-acetyl-alpha-D-muramate + NADP(+) = UDP-N-acetyl-3-O-(1-carboxyvinyl)-alpha-D-glucosamine + NADPH + H(+) [RHEA:12248]
Member: glutamate racemase (EC 5.1.1.3). Genes: murI (SAMN05444273_102463, A0A1M4W1Z5)
  L-glutamate = D-glutamate [RHEA:12813]
Member: UDP-N-acetylmuramoyl-L-alanine--D-glutamate ligase (EC 6.3.2.9). Genes: murD (SAMN05444273_11316, A0A1M5ELZ0)
  UDP-N-acetyl-alpha-D-muramoyl-L-alanine + D-glutamate + ATP = UDP-N-acetyl-alpha-D-muramoyl-L-alanyl-D-glutamate + ADP + phosphate + H(+) [RHEA:16429]
Member: UDP-N-acetylglucosamine 1-carboxyvinyltransferase (EC 2.5.1.7). Genes: murA (SAMN05444273_104339, A0A1M4ZV63)
  phosphoenolpyruvate + UDP-N-acetyl-alpha-D-glucosamine = UDP-N-acetyl-3-O-(1-carboxyvinyl)-alpha-D-glucosamine + phosphate [RHEA:18681]
Member: UDP-N-acetylmuramate--L-alanine ligase (EC 6.3.2.8). Genes: murC (SAMN05444273_11311, A0A1M5ELU4)
  UDP-N-acetyl-alpha-D-muramate + L-alanine + ATP = UDP-N-acetyl-alpha-D-muramoyl-L-alanine + ADP + phosphate + H(+) [RHEA:23372]
Member: UDP-N-acetylmuramoyl-L-alanyl-D-glutamate--2,6-diaminopimelate ligase (EC 6.3.2.13). Genes: murE (SAMN05444273_11321, A0A1M5EMF3)
  UDP-N-acetyl-alpha-D-muramoyl-L-alanyl-D-glutamate + meso-2,6-diaminopimelate + ATP = UDP-N-acetyl-alpha-D-muramoyl-L-alanyl-gamma-D-glutamyl-meso-2,6-diaminopimelate + ADP + phosphate + H(+) [RHEA:23676]
Member: peptidoglycan glycosyltransferase (EC 2.4.99.28). Genes: SAMN05444273_102303 (A0A1M4VM98), mrdB (SAMN05444273_10512, A0A1M5AFR3), SAMN05444273_105243 (A0A1M5AZ40), mtgA (SAMN05444273_106199, A0A1M5BYJ6), SAMN05444273_106213 (A0A1M5BZB8)
  [GlcNAc-(1->4)-Mur2Ac(oyl-L-Ala-gamma-D-Glu-L-Lys-D-Ala-D-Ala)](n)-di-trans,octa-cis-undecaprenyl diphosphate + beta-D-GlcNAc-(1->4)-Mur2Ac(oyl-L-Ala-gamma-D-Glu-L-Lys-D-Ala-D-Ala)-di-trans,octa-cis-undecaprenyl diphosphate = [GlcNAc-(1->4)-Mur2Ac(oyl-L-Ala-gamma-D-Glu-L-Lys-D-Ala-D-Ala)](n+1)-di-trans,octa-cis-undecaprenyl diphosphate + di-trans,octa-cis-undecaprenyl diphosphate + H(+) [RHEA:23708]
Member: UDP-N-acetylmuramoyl-tripeptide--D-alanyl-D-alanine ligase (EC 6.3.2.10). Genes: murF (SAMN05444273_11320, A0A1M5EN34)
  D-alanyl-D-alanine + UDP-N-acetyl-alpha-D-muramoyl-L-alanyl-gamma-D-glutamyl-meso-2,6-diaminopimelate + ATP = UDP-N-acetyl-alpha-D-muramoyl-L-alanyl-gamma-D-glutamyl-meso-2,6-diaminopimeloyl-D-alanyl-D-alanine + ADP + phosphate + H(+) [RHEA:28374]
Member: phospho-N-acetylmuramoyl-pentapeptide-transferase (EC 2.7.8.13). Genes: mraY (SAMN05444273_11319, A0A1M5EME4)
  UDP-N-acetyl-alpha-D-muramoyl-L-alanyl-gamma-D-glutamyl-meso-2,6-diaminopimeloyl-D-alanyl-D-alanine + di-trans,octa-cis-undecaprenyl phosphate = di-trans,octa-cis-undecaprenyl diphospho-N-acetyl-alpha-D-muramoyl-L-alanyl-D-glutamyl-meso-2,6-diaminopimeloyl-D-alanyl-D-alanine + UMP [RHEA:28386]
Member: undecaprenyldiphospho-muramoylpentapeptide beta-N-acetylglucosaminyltransferase (EC 2.4.1.227). Genes: murG (SAMN05444273_11312, A0A1M5ELW2)
  di-trans,octa-cis-undecaprenyl diphospho-N-acetyl-alpha-D-muramoyl-L-alanyl-D-glutamyl-meso-2,6-diaminopimeloyl-D-alanyl-D-alanine + UDP-N-acetyl-alpha-D-glucosamine = di-trans,octa-cis-undecaprenyl diphospho-[N-acetyl-alpha-D-glucosaminyl-(1->4)]-N-acetyl-alpha-D-muramoyl-L-alanyl-D-glutamyl-meso-2,6-diaminopimeloyl-D-alanyl-D-alanine + UDP + H(+) [RHEA:31227]
Other members. Genes: SAMN05444273_101287 (A0A1M4T376), SAMN05444273_102144 (A0A1M4V6Y3), SAMN05444273_102412 (A0A1M4VX06), murJ (SAMN05444273_104105, A0A1M4ZAG3), SAMN05444273_106203 (A0A1M5BYW5), SAMN05444273_106205 (A0A1M5BZP8), SAMN05444273_10874 (A0A1M5D3I7), SAMN05444273_10966 (A0A1M5DJ77), SAMN05444273_10973 (A0A1M5DJC6)

Pathway: peptidoglycan biosynthesis (cell wall biogenesis) in Litoreibacter ascidiaceicola.
